# Jup
Organism: Rattus norvegicus (translated from human by orthology)
Evidence: text mining, prediction, high-throughput screens or automatic expansion of pathway diagrams; not curated as such by hand
Identifier: Q6P0K8
Protein name: Junction plakoglobin

Text-mined or predicted regulation:
1. A0A8J8XG14 induces transcription of Jup [ExTRI, GEREDB; PMID 16887905, 17998942]
2. A0A0G2K8H8 induces transcription of Jup [ExTRI; PMID 16152597]
3. A6HB98 induces transcription of Jup [ExTRI; PMID 23690540]
4. A6HQV2 represses transcription of Jup [TFactS, DoRothEA confidence D; PMID 11719506]
5. A6JNM5 induces transcription of Jup [ExTRI; PMID 16887905]
6. Esr1 induces transcription of Jup [ExTRI, PAZAR, DoRothEA confidence D; PMID 17575143]
7. Fos (Protein c-Fos) regulates transcription of Jup [ENCODE-proximal, PAZAR, DoRothEA confidence D; PMID 20139302]
8. Hnf4a induces transcription of Jup [ExTRI, PAZAR, DoRothEA confidence D; PMID 14661054]
9. Pou4f2 (POU domain, class 4, transcription factor 2) induces transcription of Jup [ExTRI; PMID 16152597]
10. Tp53 (Cellular tumor antigen p53) induces transcription of Jup [ExTRI, PAZAR, DoRothEA confidence D; PMID 23687381]
11. Transcription factors without a cited paper, each regulates transcription of Jup: A0A0G2JXN7, A6KID6, Bcl11a, Chd2, Ebf1, Ep300, Fosl1, Max, Mef2a, Mef2c, Nfkb1, Pax5, Rad21, Tcf12 [ENCODE-distal]; A0A0G2K7Q3, A0A8I5ZW83, A6HTZ6, A6I0N3, A6IXY6, Cebpd, Cebpz, Creb1, Cux1, Etv4, Foxk2, Grhl2, Irf3, Maz, Mnt, Mynn, Nr1h2, Nr5a2, Tbp, Zbtb7a, Zhx2, Zkscan1 [ReMap, DoRothEA confidence D]; A0A8I5ZMQ8, Gata2, Spi1, Tal1 [ENCODE-distal, PAZAR, DoRothEA confidence D]; A6K4S7, Srebf2 [HOCOMOCO, ReMap, DoRothEA confidence C]; Egr1, Ets1 [PAZAR, ReMap, DoRothEA confidence B]; Foxa1, Foxp1, Gata3, Prdm14, Tfap2c [PAZAR, DoRothEA confidence D]; Kdm5b, Sox9, Sp2, Tp63, Zeb1 [ARACNe-GTEx, ReMap, DoRothEA confidence C]; Klf5 [ARACNe-GTEx, HOCOMOCO, ReMap, DoRothEA confidence B]; Nfya [ENCODE-proximal]; Znf740 [JASPAR, ReMap, DoRothEA confidence C]
12. Phosphorylation at Tyr20 by Egfr [BEL-Large-Corpus; PMID 15951569]